Chromatin organisation > post-translational histone modification > histone lysine methylation > class-I histone methyltransferase activities > PRC2 histone methylation complex > VRN/FIS/EMF core subcomplexes > catalytic component CLF/SWN/MEA
Asparagus officinalis, MapMan bin assignment (PLAZA 5.0)

Identifier: 12.3.3.2.1.1.4
Parent bin: Chromatin organisation > post-translational histone modification > histone lysine methylation > class-I histone methyltransferase activities > PRC2 histone methylation complex > VRN/FIS/EMF core subcomplexes

Genes assigned to this bin (2):
- evm.TU.AsparagusV1_08.1457.V1.1
- evm.TU.AsparagusV1_07.1673.V1.1
